Glycine biosynthesis in Paenibacillus apii

Class: Amino-acid biosynthesis. Proteins placed by automatic annotation (unreviewed entries).

Sub-pathway: glycine from L-serine
Step 1 of 1: glycine hydroxymethyltransferase (EC 2.1.2.1). Genes: glyA (G5B47_07530, A0A6M1PK21)
  (6R)-5,10-methylene-5,6,7,8-tetrahydrofolate + glycine + H2O = (6S)-5,6,7,8-tetrahydrofolate + L-serine [RHEA:15481]
